Target: Pex14
Organism: Mus musculus (translated from human by orthology)
Evidence: text mining, prediction, high-throughput screens or automatic expansion of pathway diagrams; not curated as such by hand
Identifier: Q9R0A0
Protein name: Peroxisomal membrane protein PEX14

Text-mined or predicted regulation:
- Cebpa (CCAAT/enhancer-binding protein alpha) regulates transcription of Pex14 [PAZAR, DoRothEA confidence D; PMID 20219941]
- Ctcf (Transcriptional repressor CTCF) regulates transcription of Pex14 [PAZAR, DoRothEA confidence D; PMID 21795385]
- E2f1 (Transcription factor E2F1) regulates transcription of Pex14 [PAZAR, DoRothEA confidence D; PMID 21310950]
- E2f4 (Transcription factor E2F4) regulates transcription of Pex14 [PAZAR, DoRothEA confidence D; PMID 21247883]
- Gata2 (Endothelial transcription factor GATA-2) regulates transcription of Pex14 [PAZAR, DoRothEA confidence D; PMID 21808000]
- Hnf4a (Hepatocyte nuclear factor 4-alpha) regulates transcription of Pex14 [PAZAR, DoRothEA confidence D; PMID 21646355]
- Mitf (Microphthalmia-associated transcription factor) regulates transcription of Pex14 [PAZAR, DoRothEA confidence D; PMID 21258399]
- Tal1 (T-cell acute lymphocytic leukemia protein 1 homolog) regulates transcription of Pex14 [PAZAR, DoRothEA confidence D; PMID 21795385]
- Transcription factors without a cited paper, each regulates transcription of Pex14: Cebpg, Gabpa, Klf13, Nr2c2, Nr4a1, Pdx1, Pgr, Rbpj, Rxra, Six5, Zbtb11, Znf143 [ReMap, DoRothEA confidence D]; Egr1, Esr1, Fos, Foxa1, Foxp1, Gata3, Prdm14, Runx1, Spi1, Stat1, Tfap2c, Znf263 [PAZAR, DoRothEA confidence D]; Srf [ENCODE-proximal]